Beta-carotene biosynthesis in Westerdykella ornata

Class: Carotenoid biosynthesis. Proteins placed by automatic annotation (unreviewed entries).

Member: lycopene beta-cyclase (EC 5.5.1.19); 15-cis-phytoene synthase (EC 2.5.1.32). Genes: EI97DRAFT_495244 (A0A6A6JGW1)
  all-trans-lycopene = gamma-carotene [RHEA:32219]
  gamma-carotene = all-trans-beta-carotene [RHEA:32239]
  2 (2E,6E,10E)-geranylgeranyl diphosphate = 15-cis-phytoene + 2 diphosphate [RHEA:34475]
